Organism: Rattus norvegicus (translated from human by orthology)
Evidence: text mining, prediction, high-throughput screens or automatic expansion of pathway diagrams; not curated as such by hand

Text-mined or predicted regulation:
- [this gene product] induces transcription of [this gene product] [ExTRI; PMID 10411402, 10866659, 11714666, 12095979, 14665670, 15465489, 17954266, 17986608, 23081715, 24760871, 7862145]
- Pax7 induces transcription of [this gene product] [ExTRI, GEREDB; PMID 17954266, 18513381]
- Sp1 (Transcription factor Sp1) induces transcription of [this gene product] [ExTRI; PMID 18314536, 20435036]
- A6HVL7 induces transcription of [this gene product] [ExTRI; PMID 21169561]
- A6JC71 induces transcription of [this gene product] [GEREDB; PMID 17477400]
- A6JER1 induces transcription of [this gene product] [ExTRI; PMID 11714666]
- A6K0P9 induces transcription of [this gene product] [ExTRI, GEREDB; PMID 15465489]
- Ezh2 induces transcription of [this gene product] [ExTRI; PMID 24213577]
- Hes1 (Transcription factor HES-1) induces transcription of [this gene product] [ExTRI; PMID 21169561]
- Mitf induces transcription of [this gene product] [ExTRI, PAZAR, DoRothEA confidence D; PMID 22290434]
- Pax6 (Paired box protein Pax-6) induces transcription of [this gene product] [ExTRI; PMID 22111909]
- Pknox1 represses transcription of [this gene product] [GEREDB; PMID 16179863]
- Pou2f1 induces transcription of [this gene product] [GEREDB; PMID 16179863]
- Six4 induces transcription of [this gene product] [GEREDB; PMID 15788460]
- Ski induces transcription of [this gene product] [IntAct, DoRothEA confidence D; PMID 26977879]
- Smad4 (SMAD family member 4) induces transcription of [this gene product] [GEREDB; PMID 18334251]
- Sp3 induces transcription of [this gene product] [ExTRI; PMID 20435036]
- Taf1 induces transcription of [this gene product] [ExTRI; PMID 21145483]
- Tcf15 induces transcription of [this gene product] [GEREDB; PMID 17477400]
- Tead2 induces transcription of [this gene product] [GEREDB; PMID 14736747]
- Transcription factors without a cited paper, each regulates transcription of [this gene product]: A0A8I5ZMQ8, A6IHU9, Egr1, Foxa1, Gata3, Prdm14, Tfap2c [PAZAR, DoRothEA confidence D]; Suz12, Tcf12 [ENCODE-proximal]

Target: Pax3
Identifier: F1LMV3